Glycerophospholipid metabolism in Bacteroides acidifaciens ERR2221211
Subsystem of AGORA2 Bacteroides acidifaciens ERR2221211, a genome-scale metabolic model of Bacteroides acidifaciens ERR2221211, version 2.01. It holds 91 reactions and 15 genes.

1. 1-tetradecanoyl-sn-glycerol 3-phosphate O-acyltransferase (n-C12:0), EC 2.3.1.51
   1-acyl-sn-glycerol 3-phosphate(2-) + Dodecanoyl-ACP (n-C12:0ACP) => acyl carrier protein + 1,2-didodecanoyl-sn-glycerol 3-phosphate  (cytosol)
   Genes: ERR2221211.contigs.RAST.CDS.3918

2. 2-methylbutanoyl-CoA[acyl-carrier-protein] transferase, EC 2.3.1.180
   2-methylbutanoyl-CoA(4-) + acyl carrier protein <=> 2-methylbutanoyl-ACP,2-methylbutyryl-ACP + CoA  (cytosol)
   Genes: ERR2221211.contigs.RAST.CDS.2729

3. 14-methyl-hexa-decanoyl-ACP[acyl-carrier-protein] transferase, EC 2.3.1.180
   14-methyl-hexa-decanoyl-ACP + CoA <=> acyl carrier protein + fa12coa,Anteiso-C17:0 CoA Anteisoheptadecanoyl-CoA  (cytosol)
   Genes: ERR2221211.contigs.RAST.CDS.2729

4. 12-methyl-tetra-decanoyl-ACP[acyl-carrier-protein] transferase, EC 2.3.1.180
   12-methyl-tetra-decanoyl-ACP + CoA <=> acyl carrier protein + fa4coa,Anteiso-C15:0 CoA Anteisopentadecanoyl-CoA  (cytosol)
   Genes: ERR2221211.contigs.RAST.CDS.2729

5. 2-methylpropionyl-CoA[acyl-carrier-protein] transferase, EC 2.3.1.180
   acyl carrier protein + isobutyryl-CoA(4-) <=> 2-methylpropionyl-ACP,isobutyryl-ACP + CoA  (cytosol)
   Genes: ERR2221211.contigs.RAST.CDS.2729

6. 14-methyl-pentadecanoyl-ACP[acyl-carrier-protein] transferase, EC 2.3.1.180
   14-methyl-pentadecanoyl-ACP + CoA <=> acyl carrier protein + fa6coa,Iso-C16:0 CoA Isohexadecanoyl-CoA  (cytosol)
   Genes: ERR2221211.contigs.RAST.CDS.2729

7. 15-methyl-hexa-decanoyl-ACP[acyl-carrier-protein] transferase, EC 2.3.1.180
   15-methyl-hexa-decanoyl-ACP + CoA <=> acyl carrier protein + fa11coa, Iso-C17:0 CoA Isoheptadecanoyl-CoA  (cytosol)
   Genes: ERR2221211.contigs.RAST.CDS.2729

8. 13-methyl-tetra-decanoyl-ACP[acyl-carrier-protein] transferase, EC 2.3.1.180
   13-methyl-tetra-decanoyl-ACP + CoA <=> acyl carrier protein + fa3coa,Iso-C15:0 CoA Isopentadecanoyl-CoA  (cytosol)
   Genes: ERR2221211.contigs.RAST.CDS.2729

9. 12-methyl-tridecanoyl-ACP[acyl-carrier-protein] transferase, EC 2.3.1.180
   12-methyl-tridecanoyl-ACP + CoA <=> acyl carrier protein + fa1coa,Iso-C14:0 CoA Isotetradecanoyl-CoA  (cytosol)
   Genes: ERR2221211.contigs.RAST.CDS.2729

10. 3-methylbutanoyl-CoA[acyl-carrier-protein] transferase, EC 2.3.1.180
   acyl carrier protein + Isovaleryl-CoA <=> 3-methylbutanoyl-ACP,isovaleryl-ACP + CoA  (cytosol)
   Genes: ERR2221211.contigs.RAST.CDS.2729

11. hexadecanoyl-ACP[acyl-carrier-protein] transferase, EC 2.3.1.180
   CoA + Palmitoyl-ACP (n-C16:0ACP) <=> acyl carrier protein + Palmitoyl-CoA (n-C16:0CoA)  (cytosol)
   Genes: ERR2221211.contigs.RAST.CDS.2729

12. stearyl-ACP[acyl-carrier-protein] transferase, EC 2.3.1.180
   CoA + Octadecanoyl-ACP (n-C18:0ACP) <=> acyl carrier protein + Stearoyl-CoA (n-C18:0CoA)  (cytosol)
   Genes: ERR2221211.contigs.RAST.CDS.2729

13. tetradecanoyl-ACP[acyl-carrier-protein] transferase, EC 2.3.1.180
   CoA + Myristoyl-ACP (n-C14:0ACP) <=> acyl carrier protein + Tetradecanoyl-CoA (n-C14:0CoA)  (cytosol)
   Genes: ERR2221211.contigs.RAST.CDS.2729

14. myristoyl-1-acylglycerol-3-phosphate O-acyltransferase, EC 2.3.1.51
   1-tetradecanoyl-sn-glycerol 3-phosphate + Tetradecanoyl-CoA (n-C14:0CoA) => CoA + 1,2-ditetradecanoyl-sn-glycerol 3-phosphate  (cytosol)
   Genes: ERR2221211.contigs.RAST.CDS.3918

15. CDP-diacylglycerol synthetase (n-C14:0), EC 2.7.7.41
   CTP + H+ + 1,2-ditetradecanoyl-sn-glycerol 3-phosphate => CDP-1,2-ditetradecanoylglycerol + Diphosphate  (cytosol)
   Genes: ERR2221211.contigs.RAST.CDS.4053

16. Phosphatidylserine syntase (n-C14:0), EC 2.7.8.8
   CDP-1,2-ditetradecanoylglycerol + L-serine => CMP + H+ + phosphatidylserine (ditetradecanoyl, n-C14:0)  (cytosol)
   Genes: ERR2221211.contigs.RAST.CDS.2981

17. Phosphatidylserine decarboxylase (n-C14:0), EC 4.1.1.65
   H+ + phosphatidylserine (ditetradecanoyl, n-C14:0) => CO2 + phosphatidylethanolamine (ditetradecanoyl, n-C14:0)  (cytosol)
   Genes: ERR2221211.contigs.RAST.CDS.2980

18. stearoyl-1-acylglycerol-3-phosphate O-acyltransferase, EC 2.3.1.51
   1-octadecanoyl-sn-glycerol 3-phosphate + Stearoyl-CoA (n-C18:0CoA) => CoA + 1,2-dioctadecanoyl-sn-glycerol 3-phosphate  (cytosol)
   Genes: ERR2221211.contigs.RAST.CDS.3918

19. CDP-diacylglycerol synthetase (n-C18:0), EC 2.7.7.41
   CTP + H+ + 1,2-dioctadecanoyl-sn-glycerol 3-phosphate => CDP-1,2-dioctadecanoylglycerol + Diphosphate  (cytosol)
   Genes: ERR2221211.contigs.RAST.CDS.4053

20. Phosphatidylglycerol synthase (n-C18:0), EC 2.7.8.5
   CDP-1,2-dioctadecanoylglycerol + Glycerol 3-phosphate => CMP + H+ + Phosphatidylglycerophosphate (dioctadecanoyl, n-C18:0)  (cytosol)

21. phosphatidylglycerol phosphate phosphatase (n-C18:0), EC 3.1.3.27
   H2O + Phosphatidylglycerophosphate (dioctadecanoyl, n-C18:0) => Phosphatidylglycerol (dioctadecanoyl, n-C18:0) + phosphate  (cytosol)

22. stearoyl-cardiolipin synthase, EC 2.7.8.-
   2 Phosphatidylglycerol (dioctadecanoyl, n-C18:0) <=> cardiolipin (tetraoctadecanoyl, n-C18:0) + Glycerol  (cytosol)
   Genes: ERR2221211.contigs.RAST.CDS.2339 or ERR2221211.contigs.RAST.CDS.1431

23. myristoyl-cardiolipin synthase, EC 2.7.8.-
   2 Phosphatidylglycerol (ditetradecanoyl, n-C14:0) <=> cardiolipin (tetratetradecanoyl, n-C14:0) + Glycerol  (cytosol)
   Genes: ERR2221211.contigs.RAST.CDS.1431 or ERR2221211.contigs.RAST.CDS.2339

24. palmitoyl-cardiolipin synthase, EC 2.7.8.-
   2 Phosphatidylglycerol (dihexadecanoyl, n-C16:0) <=> cardiolipin (tetrahexadecanoyl, n-C16:0) + Glycerol  (cytosol)
   Genes: ERR2221211.contigs.RAST.CDS.1431 or ERR2221211.contigs.RAST.CDS.2339

25. anteisopentadecanoyl-cardiolipin synthase, EC 2.7.8.-
   2 Phosphatidylglycerol (12-methyl-tetradecanoyl, anteiso-C15) <=> cardiolipin (12-methyl-tetradecanoyl, anteiso-C15) + Glycerol  (cytosol)
   Genes: ERR2221211.contigs.RAST.CDS.1431 or ERR2221211.contigs.RAST.CDS.2339

26. anteisoheptadecanoyl-cardiolipin synthase, EC 2.7.8.-
   2 Phosphatidylglycerol (14-methyl-hexadecanoyl, anteiso-C17) <=> cardiolipin (14-methyl-hexadecanoyl, anteiso-C17) + Glycerol  (cytosol)
   Genes: ERR2221211.contigs.RAST.CDS.2339 or ERR2221211.contigs.RAST.CDS.1431

27. isotetradecanoyl-cardiolipin synthase, EC 2.7.8.-
   2 Phosphatidylglycerol (12-methyltridecanoyl, iso-C14) <=> cardiolipin (12-methyl-tridecanoyl, iso-C14) + Glycerol  (cytosol)
   Genes: ERR2221211.contigs.RAST.CDS.2339 or ERR2221211.contigs.RAST.CDS.1431

28. isopentadecanoyl-cardiolipin synthase, EC 2.7.8.-
   2 Phosphatidylglycerol (13-methyltetradecanoyl, iso-C15) <=> cardiolipin (13-methyl-tetradecanoyl, iso-C15) + Glycerol  (cytosol)
   Genes: ERR2221211.contigs.RAST.CDS.1431 or ERR2221211.contigs.RAST.CDS.2339

29. isohexadecanoyl-cardiolipin synthase, EC 2.7.8.-
   2 Phosphatidylglycerol (14-methylpentadecanoyl, iso-C16) <=> cardiolipin (14-methyl-pentadecanoyl, iso-C16) + Glycerol  (cytosol)
   Genes: ERR2221211.contigs.RAST.CDS.1431 or ERR2221211.contigs.RAST.CDS.2339

30. isoheptadecanoyl-cardiolipin synthase, EC 2.7.8.-
   2 Phosphatidylglycerol (15-methyl-hexadecanoyl, iso-C17) <=> cardiolipin (15-methyl-hexadecanoyl, iso-C17) + Glycerol  (cytosol)
   Genes: ERR2221211.contigs.RAST.CDS.2339 or ERR2221211.contigs.RAST.CDS.1431

31. Phosphatidylserine syntase (n-C18:0), EC 2.7.8.8
   CDP-1,2-dioctadecanoylglycerol + L-serine => CMP + H+ + phosphatidylserine (dioctadecanoyl, n-C18:0)  (cytosol)
   Genes: ERR2221211.contigs.RAST.CDS.2981

32. Phosphatidylserine decarboxylase (n-C18:0), EC 4.1.1.65
   H+ + phosphatidylserine (dioctadecanoyl, n-C18:0) => CO2 + phosphatidylethanolamine (dioctadecanoyl, n-C18:0)  (cytosol)
   Genes: ERR2221211.contigs.RAST.CDS.2980

33. palmitoyl-1-acylglycerol-3-phosphate O-acyltransferase, EC 2.3.1.51
   1-hexadecanoyl-sn-glycerol 3-phosphate + Palmitoyl-CoA (n-C16:0CoA) => CoA + 1,2-dihexadecanoyl-sn-glycerol 3-phosphate  (cytosol)
   Genes: ERR2221211.contigs.RAST.CDS.3918

34. CDP-diacylglycerol synthetase (n-C16:0), EC 2.7.7.41
   CTP + H+ + 1,2-dihexadecanoyl-sn-glycerol 3-phosphate => CDP-1,2-dihexadecanoylglycerol + Diphosphate  (cytosol)
   Genes: ERR2221211.contigs.RAST.CDS.4053

35. Phosphatidylserine syntase (n-C16:0), EC 2.7.8.8
   CDP-1,2-dihexadecanoylglycerol + L-serine => CMP + H+ + phosphatidylserine (dihexadecanoyl, n-C16:0)  (cytosol)
   Genes: ERR2221211.contigs.RAST.CDS.2981

36. Phosphatidylserine decarboxylase (n-C16:0), EC 4.1.1.65
   H+ + phosphatidylserine (dihexadecanoyl, n-C16:0) => CO2 + phosphatidylethanolamine (dihexadecanoyl, n-C16:0)  (cytosol)
   Genes: ERR2221211.contigs.RAST.CDS.2980

37. isotetradecanoyl-1-acylglycerol-3-phosphate O-acyltransferase, EC 2.3.1.51
   1-isotetradecanoyl-sn-glycerol 3-phosphate (12-methyl-tridecanoyl, iso-C14) + fa1coa,Iso-C14:0 CoA Isotetradecanoyl-CoA => CoA + H+ + 1,2-diisotetradecanoyl-sn-glycerol 3-phosphate (12-methyl-tridecanoyl, iso-C14)  (cytosol)
   Genes: ERR2221211.contigs.RAST.CDS.3918

38. isotetradecanoyl-phosphatidate cytidylyltransferase, EC 2.7.7.41
   CTP + H+ + 1,2-diisotetradecanoyl-sn-glycerol 3-phosphate (12-methyl-tridecanoyl, iso-C14) => CDP-1,2-diisotetradecanoylglycerol (12-methyl-tridecanoyl, iso-C14) + Diphosphate  (cytosol)
   Genes: ERR2221211.contigs.RAST.CDS.4053

39. isotetradecanoyl-CDPdiacylglycerol-serine O-phosphatidyltransferase, EC 2.7.8.8
   CDP-1,2-diisotetradecanoylglycerol (12-methyl-tridecanoyl, iso-C14) + L-serine => CMP + H+ + Phosphatidylserine (12-methyl-tridecanoyl, iso-C14)  (cytosol)
   Genes: ERR2221211.contigs.RAST.CDS.2981

40. isotetradecanoyl-phosphatidylserine decarboxylase, EC 4.1.1.65
   H+ + Phosphatidylserine (12-methyl-tridecanoyl, iso-C14) => CO2 + Phosphatidylethanolamine (12-methyl-tridecanoyl, iso-C14)  (cytosol)
   Genes: ERR2221211.contigs.RAST.CDS.2980

41. isopentadecanoyl-1-acylglycerol-3-phosphate O-acyltransferase, EC 2.3.1.51
   1-isopentadecanoyl-sn-glycerol 3-phosphate (13-methyl-tetradecanoyl, iso-C15) + fa3coa,Iso-C15:0 CoA Isopentadecanoyl-CoA => CoA + H+ + 1,2-diisopentadecanoyl-sn-glycerol 3-phosphate (13-methyl-tetradecanoyl, iso-C15)  (cytosol)
   Genes: ERR2221211.contigs.RAST.CDS.3918

42. isopentadecanoyl-phosphatidate cytidylyltransferase, EC 2.7.7.41
   CTP + H+ + 1,2-diisopentadecanoyl-sn-glycerol 3-phosphate (13-methyl-tetradecanoyl, iso-C15) => CDP-1,2-diisopentadecanoylglycerol (13-methyl-tetradecanoyl, iso-C15) + Diphosphate  (cytosol)
   Genes: ERR2221211.contigs.RAST.CDS.4053

43. isopentadecanoyl-CDPdiacylglycerol-serine O-phosphatidyltransferase, EC 2.7.8.8
   CDP-1,2-diisopentadecanoylglycerol (13-methyl-tetradecanoyl, iso-C15) + L-serine => CMP + H+ + Phosphatidylserine (13-methyl-tetradecanoyl, iso-C15)  (cytosol)
   Genes: ERR2221211.contigs.RAST.CDS.2981

44. isopentadecanoyl-phosphatidylserine decarboxylase, EC 4.1.1.65
   H+ + Phosphatidylserine (13-methyl-tetradecanoyl, iso-C15) => CO2 + Phosphatidylethanolamine (13-methyl-tetradecanoyl, iso-C15)  (cytosol)
   Genes: ERR2221211.contigs.RAST.CDS.2980

45. isoheptadecanoyl-1-acylglycerol-3-phosphate O-acyltransferase, EC 2.3.1.51
   1-isoheptadecanoyl-sn-glycerol 3-phosphate (15-methyl-hexadecanoyl, iso-C17) + fa11coa, Iso-C17:0 CoA Isoheptadecanoyl-CoA => CoA + 1,2-diisoheptadecanoyl-sn-glycerol 3-phosphate (15-methyl-hexadecanoyl, iso-C17)  (cytosol)
   Genes: ERR2221211.contigs.RAST.CDS.3918

46. isoheptadecanoyl-phosphatidate cytidylyltransferase, EC 2.7.7.41
   CTP + H+ + 1,2-diisoheptadecanoyl-sn-glycerol 3-phosphate (15-methyl-hexadecanoyl, iso-C17) => CDP-1,2-diisoheptadecanoylglycerol (15-methyl-hexadecanoyl, iso-C17) + Diphosphate  (cytosol)
   Genes: ERR2221211.contigs.RAST.CDS.4053

47. isoheptadecanoyl-CDPdiacylglycerolsn-glycerol-3-phosphate 3-phosphatidyltransferase, EC 2.7.8.5
   CDP-1,2-diisoheptadecanoylglycerol (15-methyl-hexadecanoyl, iso-C17) + Glycerol 3-phosphate => CMP + H+ + Phosphatidylglycerophosphate (15-methyl-hexadecanoyl, iso-C17)  (cytosol)

48. isoheptadecanoyl-Phosphatidylglycerophosphate phosphohydrolase, EC 3.1.3.27
   H2O + Phosphatidylglycerophosphate (15-methyl-hexadecanoyl, iso-C17) => Phosphatidylglycerol (15-methyl-hexadecanoyl, iso-C17) + phosphate  (cytosol)

49. isoheptadecanoyl-CDPdiacylglycerol-serine O-phosphatidyltransferase, EC 2.7.8.8
   CDP-1,2-diisoheptadecanoylglycerol (15-methyl-hexadecanoyl, iso-C17) + L-serine => CMP + H+ + Phosphatidylserine (15-methyl-hexadecanoyl, iso-C17)  (cytosol)
   Genes: ERR2221211.contigs.RAST.CDS.2981

50. isoheptadecanoyl-phosphatidylserine decarboxylase, EC 4.1.1.65
   H+ + Phosphatidylserine (15-methyl-hexadecanoyl, iso-C17) => CO2 + Phosphatidylethanolamine (15-methyl-hexadecanoyl, iso-C17)  (cytosol)
   Genes: ERR2221211.contigs.RAST.CDS.2980

51. isoheptadecanoyl-glycerol-3-phosphate O-acyltransferase, EC 2.3.1.15
   Glycerol 3-phosphate + fa11coa, Iso-C17:0 CoA Isoheptadecanoyl-CoA => 1-isoheptadecanoyl-sn-glycerol 3-phosphate (15-methyl-hexadecanoyl, iso-C17) + CoA  (cytosol)

52. isohexadecanoyl-1-acylglycerol-3-phosphate O-acyltransferase, EC 2.3.1.51
   1-isohexadecanoyl-sn-glycerol 3-phosphate (14-methyl-pentadecanoyl, iso-C16) + fa6coa,Iso-C16:0 CoA Isohexadecanoyl-CoA => CoA + H+ + 1,2-diisohexadecanoyl-sn-glycerol 3-phosphate (14-methyl-pentadecanoyl, iso-C16)  (cytosol)
   Genes: ERR2221211.contigs.RAST.CDS.3918

53. isohexadecanoyl-phosphatidate cytidylyltransferase, EC 2.7.7.41
   CTP + H+ + 1,2-diisohexadecanoyl-sn-glycerol 3-phosphate (14-methyl-pentadecanoyl, iso-C16) => CDP-1,2-diisohexadecanoylglycerol (14-methyl-pentadecanoyl, iso-C16) + Diphosphate  (cytosol)
   Genes: ERR2221211.contigs.RAST.CDS.4053

54. isohexadecanoyl-CDPdiacylglycerol-serine O-phosphatidyltransferase, EC 2.7.8.8
   CDP-1,2-diisohexadecanoylglycerol (14-methyl-pentadecanoyl, iso-C16) + L-serine => CMP + H+ + Phosphatidylserine (14-methyl-pentadecanoyl, iso-C16)  (cytosol)
   Genes: ERR2221211.contigs.RAST.CDS.2981

55. isohexadecanoyl-phosphatidylserine decarboxylase, EC 4.1.1.65
   H+ + Phosphatidylserine (14-methyl-pentadecanoyl, iso-C16) => CO2 + Phosphatidylethanolamine (14-methyl-pentadecanoyl, iso-C16)  (cytosol)
   Genes: ERR2221211.contigs.RAST.CDS.2980

56. anteisopentadecanoyl-1-acylglycerol-3-phosphate O-acyltransferase, EC 2.3.1.51
   1-anteisopentadecanoyl-sn-glycerol 3-phosphate (12-methyl-tetradecanoyl, anteiso-C15) + fa4coa,Anteiso-C15:0 CoA Anteisopentadecanoyl-CoA => CoA + H+ + 1,2-dianteisopentadecanoyl-sn-glycerol 3-phosphate (12-methyl-tetradecanoyl, anteiso-C15)  (cytosol)
   Genes: ERR2221211.contigs.RAST.CDS.3918

57. anteisopentadecanoyl-phosphatidate cytidylyltransferase, EC 2.7.7.41
   CTP + H+ + 1,2-dianteisopentadecanoyl-sn-glycerol 3-phosphate (12-methyl-tetradecanoyl, anteiso-C15) => CDP-1,2-dianteisopentadecanoylglycerol (12-methyl-tetradecanoyl, anteiso-C15) + Diphosphate  (cytosol)
   Genes: ERR2221211.contigs.RAST.CDS.4053

58. anteisopentadecanoyl-CDPdiacylglycerol-serine O-phosphatidyltransferase, EC 2.7.8.8
   CDP-1,2-dianteisopentadecanoylglycerol (12-methyl-tetradecanoyl, anteiso-C15) + L-serine => CMP + H+ + Phosphatidylserine (12-methyl-tetradecanoyl, anteiso-C15)  (cytosol)
   Genes: ERR2221211.contigs.RAST.CDS.2981

59. anteisopentadecanoyl-phosphatidylserine decarboxylase, EC 4.1.1.65
   H+ + Phosphatidylserine (12-methyl-tetradecanoyl, anteiso-C15) => CO2 + Phosphatidylethanolamine (12-methyl-tetradecanoyl, anteiso-C15)  (cytosol)
   Genes: ERR2221211.contigs.RAST.CDS.2980

60. anteisoheptadecanoyl-1-acylglycerol-3-phosphate O-acyltransferase, EC 2.3.1.51
   1-anteisoheptadecanoyl-sn-glycerol 3-phosphate (14-methyl-hexadecanoyl, anteiso-C17) + fa12coa,Anteiso-C17:0 CoA Anteisoheptadecanoyl-CoA => CoA + 1,2-dianteisoheptadecanoyl-sn-glycerol 3-phosphate (14-methyl-hexadecanoyl, anteiso-C17)  (cytosol)
   Genes: ERR2221211.contigs.RAST.CDS.3918

61. anteisoheptadecanoyl-phosphatidate cytidylyltransferase, EC 2.7.7.41
   CTP + H+ + 1,2-dianteisoheptadecanoyl-sn-glycerol 3-phosphate (14-methyl-hexadecanoyl, anteiso-C17) => CDP-1,2-dianteisoheptadecanoylglycerol (14-methyl-hexadecanoyl, anteiso-C17) + Diphosphate  (cytosol)
   Genes: ERR2221211.contigs.RAST.CDS.4053

62. anteisoheptadecanoyl-CDPdiacylglycerolsn-glycerol-3-phosphate 3-phosphatidyltransferase, EC 2.7.8.5
   CDP-1,2-dianteisoheptadecanoylglycerol (14-methyl-hexadecanoyl, anteiso-C17) + Glycerol 3-phosphate => CMP + H+ + Phosphatidylglycerophosphate (14-methyl-hexadecanoyl, anteiso-C17)  (cytosol)

63. anteisoheptadecanoyl-Phosphatidylglycerophosphate phosphohydrolase, EC 3.1.3.27
   H2O + Phosphatidylglycerophosphate (14-methyl-hexadecanoyl, anteiso-C17) => Phosphatidylglycerol (14-methyl-hexadecanoyl, anteiso-C17) + phosphate  (cytosol)

64. anteisoheptadecanoyl-CDPdiacylglycerol-serine O-phosphatidyltransferase, EC 2.7.8.8
   CDP-1,2-dianteisoheptadecanoylglycerol (14-methyl-hexadecanoyl, anteiso-C17) + L-serine => CMP + H+ + Phosphatidylserine (14-methyl-hexadecanoyl, anteiso-C17)  (cytosol)
   Genes: ERR2221211.contigs.RAST.CDS.2981

65. anteisoheptadecanoyl-phosphatidylserine decarboxylase, EC 4.1.1.65
   H+ + Phosphatidylserine (14-methyl-hexadecanoyl, anteiso-C17) => CO2 + Phosphatidylethanolamine (14-methyl-hexadecanoyl, anteiso-C17)  (cytosol)
   Genes: ERR2221211.contigs.RAST.CDS.2980

66. anteisoheptadecanoyl-glycerol-3-phosphate O-acyltransferase, EC 2.3.1.15
   fa12coa,Anteiso-C17:0 CoA Anteisoheptadecanoyl-CoA + Glycerol 3-phosphate => 1-anteisoheptadecanoyl-sn-glycerol 3-phosphate (14-methyl-hexadecanoyl, anteiso-C17) + CoA  (cytosol)

67. CDP-diacylglycerol synthetase (n-C12:0), EC 2.7.7.41
   CTP + H+ + 1,2-didodecanoyl-sn-glycerol 3-phosphate => CDP-1,2-didodecanoylglycerol + Diphosphate  (cytosol)
   Genes: ERR2221211.contigs.RAST.CDS.4053

68. Phosphatidylserine syntase (n-C12:0), EC 2.7.8.8
   CDP-1,2-didodecanoylglycerol + L-serine => CMP + H+ + phosphatidylserine (didodecanoyl, n-C12:0)  (cytosol)
   Genes: ERR2221211.contigs.RAST.CDS.2981

69. Phosphatidylserine decarboxylase (n-C12:0), EC 4.1.1.65
   H+ + phosphatidylserine (didodecanoyl, n-C12:0) => CO2 + phosphatidylethanolamine (didodecanoyl, n-C12:0)  (cytosol)
   Genes: ERR2221211.contigs.RAST.CDS.2980

70. 1-tetradecanoyl-sn-glycerol 3-phosphate O-acyltransferase (n-C14:0), EC 2.3.1.51
   1-tetradecanoyl-sn-glycerol 3-phosphate + Myristoyl-ACP (n-C14:0ACP) => acyl carrier protein + 1,2-ditetradecanoyl-sn-glycerol 3-phosphate  (cytosol)
   Genes: ERR2221211.contigs.RAST.CDS.3918

71. 1-tetradec-7-enoyl-sn-glycerol 3-phosphate O-acyltransferase (n-C14:1), EC 2.3.1.51
   1-tetradec-7-enoyl-sn-glycerol 3-phosphate + cis-tetradec-7-enoyl-[acyl-carrier protein] (n-C14:1) => acyl carrier protein + 1,2-ditetradec-7-enoyl-sn-glycerol 3-phosphate  (cytosol)
   Genes: ERR2221211.contigs.RAST.CDS.3918

72. CDP-diacylglycerol synthetase (n-C14:1), EC 2.7.7.41
   CTP + H+ + 1,2-ditetradec-7-enoyl-sn-glycerol 3-phosphate => CDP-1,2-ditetradec-7-enoylglycerol + Diphosphate  (cytosol)
   Genes: ERR2221211.contigs.RAST.CDS.4053

73. Phosphatidylserine syntase (n-C14:1), EC 2.7.8.8
   CDP-1,2-ditetradec-7-enoylglycerol + L-serine => CMP + H+ + phosphatidylserine (ditetradec-7-enoyl, n-C14:1)  (cytosol)
   Genes: ERR2221211.contigs.RAST.CDS.2981

74. Phosphatidylserine decarboxylase (n-C14:1), EC 4.1.1.65
   H+ + phosphatidylserine (ditetradec-7-enoyl, n-C14:1) => CO2 + phosphatidylethanolamine (ditetradec-7-enoyl, n-C14:1)  (cytosol)
   Genes: ERR2221211.contigs.RAST.CDS.2980

75. 1-hexadecanoyl-sn-glycerol 3-phosphate O-acyltransferase (n-C16:0), EC 2.3.1.51
   1-hexadecanoyl-sn-glycerol 3-phosphate + Palmitoyl-ACP (n-C16:0ACP) => acyl carrier protein + 1,2-dihexadecanoyl-sn-glycerol 3-phosphate  (cytosol)
   Genes: ERR2221211.contigs.RAST.CDS.3918

76. 1-hexadec-7-enoyl-sn-glycerol 3-phosphate O-acyltransferase (n-C16:1), EC 2.3.1.51
   1-hexadec-9-enoyl-sn-glycerol 3-phosphate + cis-hexadec-9-enoyl-[acyl-carrier protein] (n-C16:1) => acyl carrier protein + 1,2-dihexadec-9-enoyl-sn-glycerol 3-phosphate  (cytosol)
   Genes: ERR2221211.contigs.RAST.CDS.3918

77. CDP-diacylglycerol synthetase (n-C16:1), EC 2.7.7.41
   CTP + H+ + 1,2-dihexadec-9-enoyl-sn-glycerol 3-phosphate => CDP-1,2-dihexadec-9-enoylglycerol + Diphosphate  (cytosol)
   Genes: ERR2221211.contigs.RAST.CDS.4053

78. Phosphatidylserine syntase (n-C16:1), EC 2.7.8.8
   CDP-1,2-dihexadec-9-enoylglycerol + L-serine => CMP + H+ + phosphatidylserine (dihexadec-9-enoyl, n-C16:1)  (cytosol)
   Genes: ERR2221211.contigs.RAST.CDS.2981

79. Phosphatidylserine decarboxylase (n-C16:1), EC 4.1.1.65
   H+ + phosphatidylserine (dihexadec-9-enoyl, n-C16:1) => CO2 + phosphatidylethanolamine (dihexadec-9enoyl, n-C16:1)  (cytosol)
   Genes: ERR2221211.contigs.RAST.CDS.2980

80. 1-octadec-7-enoyl-sn-glycerol 3-phosphate O-acyltransferase (n-C18:1), EC 2.3.1.51
   1-octadec-11-enoyl-sn-glycerol 3-phosphate + cis-octadec-11-enoyl-[acyl-carrier protein] (n-C18:1) => acyl carrier protein + 1,2-dioctadec-11-enoyl-sn-glycerol 3-phosphate  (cytosol)
   Genes: ERR2221211.contigs.RAST.CDS.3918

81. CDP-diacylglycerol synthetase (n-C18:1), EC 2.7.7.41
   CTP + H+ + 1,2-dioctadec-11-enoyl-sn-glycerol 3-phosphate => CDP-1,2-dioctadec-11-enoylglycerol + Diphosphate  (cytosol)
   Genes: ERR2221211.contigs.RAST.CDS.4053

82. Phosphatidylserine syntase (n-C18:1), EC 2.7.8.8
   CDP-1,2-dioctadec-11-enoylglycerol + L-serine => CMP + H+ + phosphatidylserine (dioctadec-11-enoyl, n-C18:1)  (cytosol)
   Genes: ERR2221211.contigs.RAST.CDS.2981

83. Phosphatidylserine decarboxylase (n-C18:1), EC 4.1.1.65
   H+ + phosphatidylserine (dioctadec-11-enoyl, n-C18:1) => CO2 + phosphatidylethanolamine (dioctadec-11-enoyl, n-C18:1)  (cytosol)
   Genes: ERR2221211.contigs.RAST.CDS.2980

84. Glycerophosphodiester Phosphodiesterase (Glycerophosphocholine), EC 3.1.4.2, 3.1.4.46
   sn-Glycero-3-phosphocholine + H2O => Choline + Glycerol 3-phosphate + H+  (cytosol)
   Genes: ERR2221211.contigs.RAST.CDS.4343 or ERR2221211.contigs.RAST.CDS.4101 or ERR2221211.contigs.RAST.CDS.1017 or ERR2221211.contigs.RAST.CDS.4095

85. glycerol-3-phosphate acyltransferase (C18:0), EC 2.3.1.15
   Glycerol 3-phosphate + Octadecanoyl-ACP (n-C18:0ACP) => 1-octadecanoyl-sn-glycerol 3-phosphate + acyl carrier protein  (cytosol)

86. 1-octadecanoyl-sn-glycerol 3-phosphate O-acyltransferase (n-C18:0), EC 2.3.1.51
   1-octadecanoyl-sn-glycerol 3-phosphate + Octadecanoyl-ACP (n-C18:0ACP) => acyl carrier protein + 1,2-dioctadecanoyl-sn-glycerol 3-phosphate  (cytosol)
   Genes: ERR2221211.contigs.RAST.CDS.3918

87. Glycerol-3-Phosphate Dehydrogenase (NAD), EC 1.1.1.94
   Glycerol 3-phosphate + NAD+ <=> Dihydroxyacetone phosphate + H+ + NADH  (cytosol)
   Genes: ERR2221211.contigs.RAST.CDS.974

88. Alkaline Phosphatase, EC 3.1.3.1
   Dihydroxyacetone phosphate + H2O => glycerone + phosphate  (cytosol)
   Genes: ERR2221211.contigs.RAST.CDS.3390 or ERR2221211.contigs.RAST.CDS.1317 or ERR2221211.contigs.RAST.CDS.1238

89. glycerol-3-phosphate dehydrogenase (NADP), EC 1.1.1.94
   Glycerol 3-phosphate + NADP+ => Dihydroxyacetone phosphate + H+ + NADPH  (cytosol)
   Genes: ERR2221211.contigs.RAST.CDS.974

90. Glycerophosphodiester phosphodiesterase (Glycerophosphoethanolamine), EC 3.1.4.46
   sn-Glycero-3-phosphoethanolamine + H2O => Ethanolamine + Glycerol 3-phosphate + H+  (cytosol)
   Genes: ERR2221211.contigs.RAST.CDS.4343 or ERR2221211.contigs.RAST.CDS.1017 or ERR2221211.contigs.RAST.CDS.4101 or ERR2221211.contigs.RAST.CDS.4095

91. Glycerophosphodiester phosphodiesterase (Glycerophosphoglycerol), EC 3.1.4.46
   Glycerophosphoglycerol + H2O => Glycerol 3-phosphate + Glycerol + H+  (cytosol)
   Genes: ERR2221211.contigs.RAST.CDS.4101 or ERR2221211.contigs.RAST.CDS.1017 or ERR2221211.contigs.RAST.CDS.4095 or ERR2221211.contigs.RAST.CDS.4343

Genes: ERR2221211.contigs.RAST.CDS.2729, ERR2221211.contigs.RAST.CDS.3918, ERR2221211.contigs.RAST.CDS.3390, ERR2221211.contigs.RAST.CDS.1317, ERR2221211.contigs.RAST.CDS.1238, ERR2221211.contigs.RAST.CDS.1431, ERR2221211.contigs.RAST.CDS.2339, ERR2221211.contigs.RAST.CDS.4053, ERR2221211.contigs.RAST.CDS.974, ERR2221211.contigs.RAST.CDS.4343, ERR2221211.contigs.RAST.CDS.4101, ERR2221211.contigs.RAST.CDS.1017, ERR2221211.contigs.RAST.CDS.4095, ERR2221211.contigs.RAST.CDS.2980, ERR2221211.contigs.RAST.CDS.2981